MapMan bin: Phytohormone action > auxin > biosynthesis > indole-3-acetamide (IAM) pathway
Species: Actinidia chinensis
Database: MapMan bin assignment (PLAZA 5.0)
Identifier: 11.2.1.2
Parent bin: Phytohormone action > auxin > biosynthesis
Child terms with annotated genes: Phytohormone action > auxin > biosynthesis > indole-3-acetamide (IAM) pathway > indole-3-acetamide hydrolase (2)

Phytohormone action > auxin > biosynthesis > indole-3-acetamide (IAM) pathway > indole-3-acetamide hydrolase (2):
Actinidia19796, Actinidia28137
